Glycogen metabolism in Poecilia latipinna

Class: Glycan biosynthesis. Proteins placed by automatic annotation (unreviewed entries).

Other members. Genes: ENSPLAG00000004102.1 (A0A3B3TPX5), ENSPLAG00000019960.1 (A0A3B3USU6), ENSPLAG00000002463.1 (A0A3B3V2D4)
